Glycine, serine, alanine, and threonine metabolism in Agrococcus carbonis DSM 22965
Subsystem of EMBL GEMs Agrococcus carbonis DSM 22965, a genome-scale metabolic model of Agrococcus carbonis DSM 22965. It holds 4 reactions and 3 genes.
The model file names no subsystems; reactions are grouped by the subsystem or pathway that their identifiers have in BiGG, VMH, KEGG or MetaCyc, so a group may be only a fragment of its pathway.

- L-2-Amino-3-oxobutanoate + Coenzyme A -> Acetyl-CoA + Glycine in the cytosol. Glycine C acetyltransferase  irreversible (EC 2.3.1.37), encoded by WP_092666120.1.
- L-Homoserine + Nicotinamide adenine dinucleotide <-> L-Aspartate 4-semialdehyde + H+ + Nicotinamide adenine dinucleotide - reduced in the cytosol. HSDx (EC 1.1.1.3), encoded by WP_092667134.1.
- L-Allo-threonine -> Acetaldehyde + Glycine in the cytosol. L-allo-Threonine Aldolase (EC 4.1.2.5), encoded by WP_092666270.1.
- L-Threonine -> Acetaldehyde + Glycine in the cytosol. Threonine aldolase (EC 4.1.2.5), encoded by WP_092666270.1.